# One carbon pool by folate - Xanthomonas fragariae
KEGG pathway xfr00670
Organism: Xanthomonas fragariae (Prokaryotes > Bacteria > other Gammaproteobacteria > Xanthomonas)
The steps and any description are KEGG's general ones. This genome's genes are matched to them by orthology.
Class: Metabolism > Metabolism of cofactors and vitamins

[Cysteine biosynthesis, homocysteine + serine => cysteine (module M00338, complete in this genome)]
(1) L-Serine + L-Homocysteine => L-Cystathionine. L-Serine + L-Homocysteine <=> L-Cystathionine + H2O (R01290, EC 4.2.1.22). Catalysed by cystathionine beta-synthase: BER92_15700.
(2) L-Cystathionine => L-Cysteine. L-Cystathionine + H2O <=> L-Cysteine + Ammonia + 2-Oxobutanoate (R01001, EC 4.4.1.1). Catalysed by cystathionine gamma-lyase: BER92_15695.

[Methionine degradation (module M00035, partly present)]
(1) L-Methionine => S-Adenosyl-L-methionine. Orthophosphate + Diphosphate + S-Adenosyl-L-methionine <=> ATP + L-Methionine + H2O (R00177, EC 2.5.1.6). Catalysed by S-adenosylmethionine synthetase: BER92_04580.
(2) S-Adenosyl-L-methionine => S-Adenosyl-L-homocysteine. Reaction R04858. No gene is listed for this step.
(3) S-Adenosyl-L-homocysteine => L-Homocysteine. S-Adenosyl-L-homocysteine + H2O <=> Adenosine + L-Homocysteine (R00192, EC 3.13.2.1). Catalysed by adenosylhomocysteinase: BER92_04550.
(4) L-Serine + L-Homocysteine => L-Cystathionine. Reaction R01290 (BER92_15700), as in step 1 of module M00338.

[C1-unit interconversion, prokaryotes (module M00140, partly present)]
(1) Tetrahydrofolate <=> 5,10-Methylenetetrahydrofolate. 5,10-Methylenetetrahydrofolate + Glycine + H2O <=> Tetrahydrofolate + L-Serine (R00945, EC 2.1.2.1). Catalysed by glycine hydroxymethyltransferase: glyA (BER92_04480).
(2) 5,10-Methylenetetrahydrofolate <=> 5,10-Methenyltetrahydrofolate. 5,10-Methylenetetrahydrofolate + NADP+ <=> 5,10-Methenyltetrahydrofolate + NADPH (R01220, EC 1.5.1.5). Catalysed by methylenetetrahydrofolate dehydrogenase (NADP+) / methenyltetrahydrofolate cyclohydrolase: BER92_09080.
(3) 5,10-Methenyltetrahydrofolate <=> 10-Formyltetrahydrofolate. 5,10-Methenyltetrahydrofolate + H2O <=> 10-Formyltetrahydrofolate + H+ (R01655, EC 3.5.4.9). Catalysed by methylenetetrahydrofolate dehydrogenase (NADP+) / methenyltetrahydrofolate cyclohydrolase: BER92_09080.
(4) 10-Formyltetrahydrofolate <=> Tetrahydrofolate. Reaction R00943. No gene is listed for this step.

[Further reactions]
  5-Methyltetrahydrofolate <=> Tetrahydrofolate. 5-Methyltetrahydrofolate + L-Homocysteine <=> Tetrahydrofolate + L-Methionine (R00946, EC 2.1.1.13). Catalysed by 5-methyltetrahydrofolate--homocysteine methyltransferase: BER92_08180, BER92_08185.
  Tetrahydrofolate <=> 5,10-Methylenetetrahydrofolate. [Protein]-S8-aminomethyldihydrolipoyllysine + Tetrahydrofolate <=> Dihydrolipoylprotein + 5,10-Methylenetetrahydrofolate + Ammonia (R04125, EC 2.1.2.10). Catalysed by glycine cleavage system T protein (aminomethyltransferase): gcvT (BER92_05695).
  5,10-Methylenetetrahydrofolate <=> Dihydrofolate. dUMP + 5,10-Methylenetetrahydrofolate <=> Dihydrofolate + dTMP (R02101, EC 2.1.1.45). Catalysed by thymidylate synthase: BER92_04710.
  Dihydrofolate <=> Tetrahydrofolate. Tetrahydrofolate + NAD+ <=> Dihydrofolate + NADH + H+ (R00936, EC 1.5.1.3). Catalysed by dihydrofolate reductase: BER92_04720.
  Dihydrofolate <=> Tetrahydrofolate. Tetrahydrofolate + NADP+ <=> Dihydrofolate + NADPH + H+ (R00939, EC 1.5.1.3). Catalysed by dihydrofolate reductase: BER92_04720.
  5,10-Methylenetetrahydrofolate => 5-Methyltetrahydrofolate. 5-Methyltetrahydrofolate + NAD+ <=> 5,10-Methylenetetrahydrofolate + NADH + H+ (R07168, EC 1.5.1.54). Catalysed by methylenetetrahydrofolate reductase (NADH): BER92_03840.
  5,10-Methenyltetrahydrofolate => Folinic acid. Folinic acid <=> 5,10-Methenyltetrahydrofolate + H2O (R02300, EC 2.1.2.10). Catalysed by glycine cleavage system T protein (aminomethyltransferase): gcvT.
  Folinic acid => 5,10-Methenyltetrahydrofolate. ATP + Folinic acid + H+ <=> ADP + Orthophosphate + 5,10-Methenyltetrahydrofolate (R02301, EC 6.3.3.2). Catalysed by 5-formyltetrahydrofolate cyclo-ligase: BER92_03515.
  5,10-Methenyltetrahydrofolate => Tetrahydrofolate. 5'-Phosphoribosylglycinamide + 5,10-Methenyltetrahydrofolate + H2O <=> 5'-Phosphoribosyl-N-formylglycinamide + Tetrahydrofolate (R04326, EC 2.1.2.2). Catalysed by phosphoribosylglycinamide formyltransferase 1: BER92_13610.
  10-Formyltetrahydrofolate => Tetrahydrofolate. 10-Formyltetrahydrofolate + H2O <=> Formate + Tetrahydrofolate (R00944, EC 3.5.1.10). Catalysed by formyltetrahydrofolate deformylase: BER92_16485.
  10-Formyltetrahydrofolate <=> Tetrahydrofolate. 10-Formyltetrahydrofolate + 5'-Phosphoribosylglycinamide <=> Tetrahydrofolate + 5'-Phosphoribosyl-N-formylglycinamide (R04325, EC 2.1.2.2). Catalysed by phosphoribosylglycinamide formyltransferase 1: BER92_13610.
  10-Formyltetrahydrofolate <=> Tetrahydrofolate. 10-Formyltetrahydrofolate + 1-(5'-Phosphoribosyl)-5-amino-4-imidazolecarboxamide <=> Tetrahydrofolate + 1-(5'-Phosphoribosyl)-5-formamido-4-imidazolecarboxamide (R04560, EC 2.1.2.3). Catalysed by phosphoribosylaminoimidazolecarboxamide formyltransferase / IMP cyclohydrolase: BER92_16305.
  L-Homocysteine => L-Methionine. S-Methyl-L-methionine + L-Homocysteine <=> 2 L-Methionine (R11063, EC 2.1.1.10). Catalysed by homocysteine S-methyltransferase: BER92_12175.
  Folate => Tetrahydrofolate. Tetrahydrofolate + 2 NAD+ <=> Folate + 2 NADH + 2 H+ (R00937, EC 1.5.1.3). Catalysed by dihydrofolate reductase: BER92_04720.
  Folate => Tetrahydrofolate. Tetrahydrofolate + 2 NADP+ <=> Folate + 2 NADPH + 2 H+ (R00940, EC 1.5.1.3). Catalysed by dihydrofolate reductase: BER92_04720.
  Folate <=> Dihydrofolate. Dihydrofolate + NAD+ <=> Folate + NADH + H+ (R02235, EC 1.5.1.3). Catalysed by dihydrofolate reductase: BER92_04720.
  Folate <=> Dihydrofolate. Dihydrofolate + NADP+ <=> Folate + NADPH + H+ (R02236, EC 1.5.1.3). Catalysed by dihydrofolate reductase: BER92_04720.

[Other genes on the map]
  BER92_15060: glycine dehydrogenase (aminomethyl-transferring) [K00281; EC 1.4.4.2]
  BER92_08035: dihydrolipoyl dehydrogenase [K00382; EC 1.8.1.4]
  BER92_15940: dihydrolipoyl dehydrogenase [K00382; EC 1.8.1.4]
  BER92_05700: glycine cleavage system protein H [K02437]

[Modules complete in this genome]
  Tetrahydrofolate biosynthesis, GTP => THF (M00126)
  Cysteine biosynthesis, homocysteine + serine => cysteine (M00338)
  Glycine cleavage system (M00621)
